Isopentenyl diphosphate biosynthesis via DXP pathway in Aeromicrobium yanjiei

Class: Isoprenoid biosynthesis. Proteins placed by automatic annotation (unreviewed entries).

Sub-pathway: isopentenyl diphosphate from 1-deoxy-D-xylulose 5-phosphate
Step 1 of 6: 1-deoxy-D-xylulose-5-phosphate reductoisomerase (EC 1.1.1.267). Genes: dxr (GEV26_11540, A0A5Q2MJL2)
  2-C-methyl-D-erythritol 4-phosphate + NADP(+) = 1-deoxy-D-xylulose 5-phosphate + NADPH + H(+) [RHEA:13717]
Step 2 of 6: 2-C-methyl-D-erythritol 4-phosphate cytidylyltransferase (EC 2.7.7.60). Genes: ispD (GEV26_05500, A0A5Q2MCP0)
  2-C-methyl-D-erythritol 4-phosphate + CTP + H(+) = 4-CDP-2-C-methyl-D-erythritol + diphosphate [RHEA:13429]
Step 3 of 6: 4-(cytidine 5'-diphospho)-2-C-methyl-D-erythritol kinase (EC 2.7.1.148). Genes: ispE (GEV26_13925, A0A5Q2MGV7)
  4-CDP-2-C-methyl-D-erythritol + ATP = 4-CDP-2-C-methyl-D-erythritol 2-phosphate + ADP + H(+) [RHEA:18437]
Step 4 of 6: 2-C-methyl-D-erythritol 2,4-cyclodiphosphate synthase (EC 4.6.1.12). Genes: ispF (GEV26_02865, A0A5Q2MPD2)
  4-CDP-2-C-methyl-D-erythritol 2-phosphate = 2-C-methyl-D-erythritol 2,4-cyclic diphosphate + CMP [RHEA:23864]
Step 5 of 6: (E)-4-hydroxy-3-methylbut-2-enyl-diphosphate synthase (flavodoxin) (EC 1.17.7.3). Genes: ispG (GEV26_11530, A0A5Q2MFL3)
  (2E)-4-hydroxy-3-methylbut-2-enyl diphosphate + oxidized [flavodoxin] + H2O + 2 H(+) = 2-C-methyl-D-erythritol 2,4-cyclic diphosphate + reduced [flavodoxin] [RHEA:43604]
Step 6 of 6: 4-hydroxy-3-methylbut-2-enyl diphosphate reductase (EC 1.17.7.4). Genes: ispH (GEV26_13215, A0A5Q2MKG4)
  dimethylallyl diphosphate + 2 oxidized [2Fe-2S]-[ferredoxin] + H2O = (2E)-4-hydroxy-3-methylbut-2-enyl diphosphate + 2 reduced [2Fe-2S]-[ferredoxin] + 2 H(+) [RHEA:24825]
  isopentenyl diphosphate + 2 oxidized [2Fe-2S]-[ferredoxin] + H2O = (2E)-4-hydroxy-3-methylbut-2-enyl diphosphate + 2 reduced [2Fe-2S]-[ferredoxin] + 2 H(+) [RHEA:24488]
